# External stimuli response > virus > virus infection > resistance factor (BTR1)

Organism: Ceratophyllum demersum
Source: MapMan bin assignment (PLAZA 5.0)

Genes assigned to this bin (3):
- CDE03G0484
- CDE06G1707
- CDE08G1488

Identifier: 26.11.3.2
Parent bin: External stimuli response > virus > virus infection
